DUMP biosynthesis in Sphingorhabdus rigui

Class: Pyrimidine metabolism. Proteins placed by automatic annotation (unreviewed entries).

Sub-pathway: dUMP from dCTP (dUTP route)
Step 1 of 2: dCTP deaminase (EC 3.5.4.13). Genes: dcd (GGR91_001688, A0A840B3E6)
  dCTP + H2O + H(+) = dUTP + NH4(+) [RHEA:22680]
Step 2 of 2: dUTP diphosphatase (EC 3.6.1.23). Genes: dut (GGR91_001647, A0A840AY99)
  dUTP + H2O = dUMP + diphosphate + H(+) [RHEA:10248]
